Serine biosynthesis in Ignisphaera aggregans DSM 17230

Genome GCA_000145985.1 (Crenarchaeota); 3 of 4 orthologous groups present.

- SerA, Phosphoglycerate dehydrogenase (COG0111; EC 1.1.1.95): Igag_1777 (ADM28574.1, 310 aa)
- SerB, Phosphoserine phosphatase (COG0560; EC 3.1.3.3): Igag_1394 (ADM28197.1, 219 aa)
- GlyA, Glycine/serine hydroxymethyltransferase (COG0112; EC 2.1.2.1): Igag_1301 (ADM28105.1, 431 aa)
Not found in this genome: SerC (COG1932)
